Nutrient uptake > nitrogen assimilation > ammonium assimilation > glutamine synthetase activities
Pisum sativum, MapMan bin assignment (PLAZA 5.0)

Identifier: 25.1.4.1
Parent bin: Nutrient uptake > nitrogen assimilation > ammonium assimilation
Child terms with annotated genes: Nutrient uptake > nitrogen assimilation > ammonium assimilation > glutamine synthetase activities > cytosolic glutamine synthetase (GLN1) (3); Nutrient uptake > nitrogen assimilation > ammonium assimilation > glutamine synthetase activities > plastidial glutamine synthetase (GLN2) (1)

Nutrient uptake > nitrogen assimilation > ammonium assimilation > glutamine synthetase activities > cytosolic glutamine synthetase (GLN1) (3):
Psat0s690g0040, Psat2g046240, Psat5g120440

Nutrient uptake > nitrogen assimilation > ammonium assimilation > glutamine synthetase activities > plastidial glutamine synthetase (GLN2) (1):
- Psat1g185960
